L-tryptophan biosynthesis in Rubripirellula amarantea

Class: Amino-acid biosynthesis. Proteins placed by automatic annotation (unreviewed entries).

Sub-pathway: L-tryptophan from chorismate
Step 1 of 5: anthranilate synthase (EC 4.1.3.27). Genes: trpE (Pla22_04450, A0A5C5WQJ4)
  chorismate + L-glutamine = anthranilate + pyruvate + L-glutamate + H(+) [RHEA:21732]
Step 2 of 5: anthranilate phosphoribosyltransferase (EC 2.4.2.18). Genes: trpD (Pla22_29940, A0A5C5WJV7)
  N-(5-phospho-beta-D-ribosyl)anthranilate + diphosphate = 5-phospho-alpha-D-ribose 1-diphosphate + anthranilate [RHEA:11768]
Step 3 of 5: phosphoribosylanthranilate isomerase (EC 5.3.1.24). Genes: trpF (Pla22_32910, A0A5C5WIH8)
  N-(5-phospho-beta-D-ribosyl)anthranilate = 1-(2-carboxyphenylamino)-1-deoxy-D-ribulose 5-phosphate [RHEA:21540]
Step 4 of 5: indole-3-glycerol-phosphate synthase (EC 4.1.1.48). Genes: trpC (Pla22_15460, A0A5C5WVN9)
  1-(2-carboxyphenylamino)-1-deoxy-D-ribulose 5-phosphate + H(+) = (1S,2R)-1-C-(indol-3-yl)glycerol 3-phosphate + CO2 + H2O [RHEA:23476]
Step 5 of 5: tryptophan synthase (EC 4.2.1.20). Genes: trpA (Pla22_05620, A0A5C5WPX6), trpB (Pla22_08160, A0A5C5WRI7)
  (1S,2R)-1-C-(indol-3-yl)glycerol 3-phosphate + L-serine = D-glyceraldehyde 3-phosphate + L-tryptophan + H2O [RHEA:10532]
